A KEGG organism pathway
Organism: Corynebacterium kalinowskii (Prokaryotes > Bacteria > Actinomycetota > Corynebacterium)
Projected from a reference pathway through KEGG orthologs, so not all of it need apply to this organism.

Reactions:
  L-Tyrosine => L-Tyrosyl-tRNA(Tyr). ATP + L-Tyrosine + tRNA(Tyr) <=> AMP + Diphosphate + L-Tyrosyl-tRNA(Tyr) (R02918, EC 6.1.1.1). Catalysed by tyrosyl-tRNA synthetase: tyrS (CKALI_05225).
  L-Alanine => L-Alanyl-tRNA. ATP + L-Alanine + tRNA(Ala) <=> AMP + Diphosphate + L-Alanyl-tRNA (R03038, EC 6.1.1.7). Catalysed by alanyl-tRNA synthetase: alaS (CKALI_06255).
  L-Arginine => L-Arginyl-tRNA(Arg). ATP + L-Arginine + tRNA(Arg) <=> AMP + Diphosphate + L-Arginyl-tRNA(Arg) (R03646, EC 6.1.1.19). Catalysed by arginyl-tRNA synthetase: argS (CKALI_04450).
  L-Asparaginyl-tRNA(Asn) => L-Aspartyl-tRNA(Asn). L-Asparaginyl-tRNA(Asn) + L-Glutamate + Orthophosphate + ADP <=> L-Aspartyl-tRNA(Asn) + L-Glutamine + ATP + H2O (R04212, EC 6.3.5.6). Catalysed by aspartyl-tRNA(Asn)/glutamyl-tRNA(Gln) amidotransferase subunit A: gatA (CKALI_04730); aspartyl-tRNA(Asn)/glutamyl-tRNA(Gln) amidotransferase subunit B: gatB (CKALI_04760); aspartyl-tRNA(Asn)/glutamyl-tRNA(Gln) amidotransferase subunit C: gatC (CKALI_04725).
  L-Cysteine => L-Cysteinyl-tRNA(Cys). ATP + L-Cysteine + tRNA(Cys) <=> AMP + Diphosphate + L-Cysteinyl-tRNA(Cys) (R03650, EC 6.1.1.16). Catalysed by cysteinyl-tRNA synthetase: cysS (CKALI_01925).
  Glutaminyl-tRNA => L-Glutamyl-tRNA(Gln). Glutaminyl-tRNA + L-Glutamate + Orthophosphate + ADP <=> L-Glutamyl-tRNA(Gln) + L-Glutamine + ATP + H2O (R03905, EC 6.3.5.7). Catalysed by aspartyl-tRNA(Asn)/glutamyl-tRNA(Gln) amidotransferase subunit A: gatA; aspartyl-tRNA(Asn)/glutamyl-tRNA(Gln) amidotransferase subunit B: gatB; aspartyl-tRNA(Asn)/glutamyl-tRNA(Gln) amidotransferase subunit C: gatC.
  Glycine => Glycyl-tRNA(Gly). ATP + Glycine + tRNA(Gly) <=> AMP + Diphosphate + Glycyl-tRNA(Gly) (R03654, EC 6.1.1.14). Catalysed by glycyl-tRNA synthetase: glyQS (CKALI_03620).
  L-Histidine => L-Histidyl-tRNA(His). ATP + L-Histidine + tRNA(His) <=> AMP + Diphosphate + L-Histidyl-tRNA(His) (R03655, EC 6.1.1.21). Catalysed by histidyl-tRNA synthetase: hisS (CKALI_06315).
  L-Isoleucine => L-Isoleucyl-tRNA(Ile). ATP + L-Isoleucine + tRNA(Ile) <=> AMP + Diphosphate + L-Isoleucyl-tRNA(Ile) (R03656, EC 6.1.1.5). Catalysed by isoleucyl-tRNA synthetase: ileS (CKALI_04265).
  L-Leucine => L-Leucyl-tRNA. ATP + L-Leucine + tRNA(Leu) <=> AMP + Diphosphate + L-Leucyl-tRNA (R03657, EC 6.1.1.4). Catalysed by leucyl-tRNA synthetase: leuS (CKALI_12070).
  L-Lysine => L-Lysyl-tRNA. ATP + L-Lysine + tRNA(Lys) <=> AMP + Diphosphate + L-Lysyl-tRNA (R03658, EC 6.1.1.6). Catalysed by lysyl-tRNA synthetase, class II: lysS (CKALI_01830).
  L-Methionine => L-Methionyl-tRNA. ATP + L-Methionine + tRNA(Met) <=> AMP + Diphosphate + L-Methionyl-tRNA (R03659, EC 6.1.1.10). Catalysed by methionyl-tRNA synthetase: metG (CKALI_08290).
  L-Methionyl-tRNA + 10-Formyltetrahydrofolate <=> Tetrahydrofolate + N-Formylmethionyl-tRNA (R03940, EC 2.1.2.9). Catalysed by methionyl-tRNA formyltransferase: fmt (CKALI_06115).
  L-Phenylalanine => L-Phenylalanyl-tRNA(Phe). ATP + L-Phenylalanine + tRNA(Phe) <=> AMP + Diphosphate + L-Phenylalanyl-tRNA(Phe) (R03660, EC 6.1.1.20). Catalysed by phenylalanyl-tRNA synthetase alpha chain: pheS (CKALI_05150); phenylalanyl-tRNA synthetase beta chain: pheT (CKALI_05155).
  L-Proline => L-Prolyl-tRNA(Pro). ATP + L-Proline + tRNA(Pro) <=> AMP + Diphosphate + L-Prolyl-tRNA(Pro) (R03661, EC 6.1.1.15). Catalysed by prolyl-tRNA synthetase: proS (CKALI_06985).
  L-Serine => L-Seryl-tRNA(Ser). ATP + L-Serine + tRNA(Ser) <=> AMP + Diphosphate + L-Seryl-tRNA(Ser) (R03662, EC 6.1.1.11). Catalysed by seryl-tRNA synthetase: serS (CKALI_01030).
  L-Threonine => L-Threonyl-tRNA(Thr). ATP + L-Threonine + tRNA(Thr) <=> AMP + Diphosphate + L-Threonyl-tRNA(Thr) (R03663, EC 6.1.1.3). Catalysed by threonyl-tRNA synthetase: thrS (CKALI_06435).
  L-Tryptophan => L-Tryptophanyl-tRNA(Trp). ATP + L-Tryptophan + tRNA(Trp) <=> AMP + Diphosphate + L-Tryptophanyl-tRNA(Trp) (R03664, EC 6.1.1.2). Catalysed by tryptophanyl-tRNA synthetase: trpS (CKALI_09520).
  L-Valine => L-Valyl-tRNA(Val). ATP + L-Valine + tRNA(Val) <=> AMP + Diphosphate + L-Valyl-tRNA(Val) (R03665, EC 6.1.1.9). Catalysed by valyl-tRNA synthetase: valS (CKALI_02975).
  L-Aspartate => L-Aspartyl-tRNA(Asp). tRNA(Asp) + L-Aspartate + ATP <=> L-Aspartyl-tRNA(Asp) + Diphosphate + AMP (R05577, EC 6.1.1.12). Catalysed by aspartyl-tRNA synthetase: aspS (CKALI_06270).
  L-Glutamate => L-Glutamyl-tRNA(Glu). tRNA(Glu) + L-Glutamate + ATP <=> L-Glutamyl-tRNA(Glu) + Diphosphate + AMP (R05578, EC 6.1.1.17). Catalysed by glutamyl-tRNA synthetase: gluQ (CKALI_00705), gltX (CKALI_04865).
  L-Serine => L-Seryl-tRNA(Sec). ATP + L-Serine + tRNA(Sec) <=> AMP + Diphosphate + L-Seryl-tRNA(Sec) (R08218, EC 6.1.1.11). Catalysed by seryl-tRNA synthetase: serS.

Other genes on the map:
  CKALI_04875: tRNA-Glu [K14224]

Name of this pathway: Aminoacyl-tRNA biosynthesis - Corynebacterium kalinowskii
KEGG pathway ckw00970
Class: Genetic Information Processing > Translation
